# beta-Alanine metabolism - Metapseudomonas furukawaii
KEGG pathway pfuw00410
Organism: Metapseudomonas furukawaii (Prokaryotes > Bacteria > other Gammaproteobacteria > Metapseudomonas)
The steps and any description are KEGG's general ones. This genome's genes are matched to them by orthology.
Class: Metabolism > Metabolism of other amino acids

[Reactions]
Propanoyl-CoA <=> Propenoyl-CoA. Electron-transferring flavoprotein + Propanoyl-CoA <=> Reduced electron-transferring flavoprotein + Propenoyl-CoA (R04432, EC 1.3.8.1). Catalysed by butyryl-CoA dehydrogenase: KF707C_25220.
Propenoyl-CoA <=> 3-Hydroxypropionyl-CoA. 3-Hydroxypropionyl-CoA <=> Propenoyl-CoA + H2O (R03045, EC 4.2.1.17). Catalysed by enoyl-CoA hydratase: KF707C_25230, KF707C_30290, KF707C_30420; 3-hydroxyacyl-CoA dehydrogenase / enoyl-CoA hydratase / 3-hydroxybutyryl-CoA epimerase: KF707C_33260; 3-hydroxyacyl-CoA dehydrogenase / enoyl-CoA hydratase / 3-hydroxybutyryl-CoA epimerase / enoyl-CoA isomerase: KF707C_34520.
3-Oxopropanoate => Acetyl-CoA. 3-Oxopropanoate + CoA + NAD+ <=> Acetyl-CoA + CO2 + NADH + H+ (R00705, EC 1.2.1.18, 1.2.1.27). Catalysed by malonate-semialdehyde dehydrogenase (acetylating) / methylmalonate-semialdehyde dehydrogenase: KF707C_13260, KF707C_30280, KF707C_50190.
3-Oxopropanoate => Acetyl-CoA. 3-Oxopropanoate + CoA + NADP+ <=> Acetyl-CoA + CO2 + NADPH + H+ (R00706, EC 1.2.1.18). Catalysed by malonate-semialdehyde dehydrogenase (acetylating) / methylmalonate-semialdehyde dehydrogenase: KF707C_13260, KF707C_30280, KF707C_50190.
3-Oxopropanoate <=> beta-Alanine. L-Alanine + 3-Oxopropanoate <=> Pyruvate + beta-Alanine (R00907, EC 2.6.1.18). Catalysed by beta-alanine--pyruvate transaminase: KF707C_50210, KF707C_55610.
beta-Alanine => Pantothenate. ATP + (R)-Pantoate + beta-Alanine <=> AMP + Diphosphate + Pantothenate (R02473, EC 6.3.2.1). Catalysed by pantoate--beta-alanine ligase: KF707C_48910.
L-Aspartate => beta-Alanine. L-Aspartate <=> beta-Alanine + CO2 (R00489, EC 4.1.1.11). Catalysed by aspartate 1-decarboxylase: KF707C_48920.
3-Ureidopropionate <=> beta-Alanine. 3-Ureidopropionate + H2O <=> beta-Alanine + CO2 + Ammonia (R00905, EC 3.5.1.6). Catalysed by beta-ureidopropionase / N-carbamoyl-L-amino-acid hydrolase: KF707C_11200.
3-Aminopropanal => beta-Alanine. 3-Aminopropanal + NAD+ + H2O <=> beta-Alanine + NADH + H+ (R00904, EC 1.2.1.3). Catalysed by aldehyde dehydrogenase (NAD+): KF707C_25940, KF707C_29960.
4-Aminobutyraldehyde => 4-Aminobutanoate. 4-Aminobutyraldehyde + NAD+ + H2O <=> 4-Aminobutanoate + NADH + H+ (R02549, EC 1.2.1.19, 1.2.1.3). Catalysed by aldehyde dehydrogenase (NAD+): KF707C_25940, KF707C_29960; aminobutyraldehyde dehydrogenase: KF707C_33410, KF707C_45880, KF707C_45930.
